MapMan bin: Protein biosynthesis > ribosome biogenesis > small ribosomal subunit (SSU) > SSU processome > pre-40S ribosomal subunit nuclear assembly > UtpC module > assembly factor (RRP7)
Species: Acer truncatum
Database: MapMan bin assignment (PLAZA 5.0)
Identifier: 17.1.3.2.1.4.2
Parent bin: Protein biosynthesis > ribosome biogenesis > small ribosomal subunit (SSU) > SSU processome > pre-40S ribosomal subunit nuclear assembly > UtpC module

Genes assigned to this bin (1):
- Atru.chr11.1725
